Organism: Apaloderma vittatum. Proteins placed by automatic annotation (unreviewed entries).

Member: L-serine-phosphatidylethanolamine phosphatidyltransferase (EC 2.7.8.29). Genes: N311_05966 (A0A091PDC7)
  a 1,2-diacyl-sn-glycero-3-phosphoethanolamine + L-serine = a 1,2-diacyl-sn-glycero-3-phospho-L-serine + ethanolamine [RHEA:27606]
  1-hexadecanoyl-2-(4Z,7Z,10Z,13Z,16Z,19Z-docosahexaenoyl)-sn-glycero-3-phosphoethanolamine + L-serine = 1-hexadecanoyl-2-(4Z,7Z,10Z,13Z,16Z,19Z-docosahexaenoyl)-sn-glycero-3-phosphoserine + ethanolamine [RHEA:41488]
  1-(1Z-octadecenyl)-2-(5Z,8Z,11Z,14Z- eicosatetraenoyl)-sn-glycero-3-phosphoethanolamine + L-serine = 1-(1Z-octadecenyl)-2-(5Z,8Z,11Z,14Z-eicosatetraenoyl)-sn-glycero-3-phospho-L-serine + ethanolamine [RHEA:41604]
  1-(1Z-octadecenyl)-2-(4Z,7Z,10Z,13Z,16Z,19Z-docosahexaenoyl)-sn-glycero-3-phosphoethanolamine + L-serine = 1-(1Z-octadecenyl)-2-(4Z,7Z,10Z,13Z,16Z,19Z-docosahexaenoyl)-sn-glycero-3-phospho-L-serine + ethanolamine [RHEA:41496]
  1-hexadecanoyl-2-(9Z-octadecenoyl)-sn-glycero-3-phosphoethanolamine + L-serine = 1-hexadecanoyl-2-(9Z-octadecenoyl)-sn-glycero-3-phospho-L-serine + ethanolamine [RHEA:41484]
  1-octadecanoyl-2-(5Z,8Z,11Z,14Z)-eicosatetraenoyl-sn-glycero-3-phosphoethanolamine + L-serine = 1-octadecanoyl-2-(5Z,8Z,11Z,14Z)-eicosatetraenoyl-sn-glycero-3-phosphoserine + ethanolamine [RHEA:41500]
  1-octadecanoyl-2-(4Z,7Z,10Z,13Z,16Z,19Z-docosahexaenoyl)-sn-glycero-3-phosphoethanolamine + L-serine = 1-octadecanoyl-2-(4Z,7Z,10Z,13Z,16Z,19Z-docosahexaenoyl)-sn-glycero-3-phosphoserine + ethanolamine [RHEA:41492]
  1-(1Z-octadecenyl)-2-(9Z-octadecenoyl)-sn-glycero-3-phosphoethanolamine + L-serine = 1-(1Z-octadecenyl)-2-(9Z-octadecenoyl)-sn-glycero-3-phospho-L-serine + ethanolamine [RHEA:41600]
  1-octadecanoyl-2-(9Z-octadecenoyl)-sn-glycero-3-phosphoethanolamine + L-serine = 1-octadecanoyl-2-(9Z-octadecenoyl)-sn-glycero-3-phospho-L-serine + ethanolamine [RHEA:40795]
Member: L-serine-phosphatidylethanolamine phosphatidyltransferase (EC 2.7.8.29). Genes: N311_05463 (A0A091NAR7)
  a 1,2-diacyl-sn-glycero-3-phosphoethanolamine + L-serine = a 1,2-diacyl-sn-glycero-3-phospho-L-serine + ethanolamine [RHEA:27606]
  a 1,2-diacyl-sn-glycero-3-phosphocholine + L-serine = a 1,2-diacyl-sn-glycero-3-phospho-L-serine + choline [RHEA:45088]

Pathway: phosphatidylserine biosynthesis (phospholipid metabolism) in Apaloderma vittatum.
